Organism: Wenjunlia vitaminophila. Proteins placed by automatic annotation (unreviewed entries).

Sub-pathway: (S)-malate from isocitrate
Step 2 of 2: malate synthase (EC 2.3.3.9). Genes: AQ490_00635 (A0A0T6LZC4)
  glyoxylate + acetyl-CoA + H2O = (S)-malate + CoA + H(+) [RHEA:18181]

Pathway: glyoxylate cycle (carbohydrate metabolism) in Wenjunlia vitaminophila.
